Assembly of pre-replication complex

Organism: Ipomoea triloba
Source: Plant Reactome R-ITR-9640882

Inferred computationally, by protein orthology, from the curated rice pathway; names of forms and residue numbers follow that pathway's proteins.

Parent pathway: G1/S transition

Steps:

1. Binding of ORC at replication origin
Inputs: ATP + ORC1-6 + origin of replication
Outputs: Origin of replication:ORC1-6
Location: nucleoplasm
Where:
  ORC1-6 = complex of itb07g02030, LOC116023038, LOC116012339, LOC116005013, LOC116012094, LOC115997877
  Origin of replication:ORC1-6 = complex of ORC1-6, origin of replication

Members (6): LOC115997877, LOC116005013, LOC116012094, LOC116012339, LOC116023038, itb07g02030